Organism: Gopherus agassizii. Proteins placed by automatic annotation (unreviewed entries).

Sub-pathway: glutathione from L-cysteine and L-glutamate
Step 1 of 2: glutamate--cysteine ligase (EC 6.3.2.2). Genes: ENSGAGG00000004727.1 (A0A452GUM7)
  L-cysteine + L-glutamate + ATP = gamma-L-glutamyl-L-cysteine + ADP + phosphate + H(+) [RHEA:13285]
Step 2 of 2: glutathione synthase (EC 6.3.2.3). Genes: ENSGAGG00000015033.1 (A0A452HYT4)
  gamma-L-glutamyl-L-cysteine + glycine + ATP = glutathione + ADP + phosphate + H(+) [RHEA:13557]
  gamma-L-glutamyl-(2S)-2-aminobutanoate + glycine + ATP = ophthalmate + ADP + phosphate + H(+) [RHEA:72075]

Not placed at a step:
Other members. Genes: ENSGAGG00000016248.1 (A0A452I3L8)

Pathway: glutathione biosynthesis (sulfur metabolism) in Gopherus agassizii.
